L-methionine biosynthesis via salvage pathway in Salirhabdus euzebyi

Class: Amino-acid biosynthesis. Proteins placed by automatic annotation (unreviewed entries).

Sub-pathway: S-methyl-5-thio-alpha-D-ribose 1-phosphate from S-methyl-5'-thioadenosine (hydrolase route)
Step 1 of 2: adenosylhomocysteine nucleosidase (EC 3.2.2.9); methylthioadenosine nucleosidase (EC 3.2.2.16). Genes: mtnN (HNQ94_002834, A0A841Q733)
  S-methyl-5'-thioadenosine + H2O = 5-(methylsulfanyl)-D-ribose + adenine [RHEA:13617]
  S-adenosyl-L-homocysteine + H2O = S-(5-deoxy-D-ribos-5-yl)-L-homocysteine + adenine [RHEA:17805]
  5'-deoxyadenosine + H2O = 5-deoxy-D-ribose + adenine [RHEA:29859]
